L-isoleucine biosynthesis in Neisseria cinerea

Class: Amino-acid biosynthesis. Proteins placed by automatic annotation (unreviewed entries).

Sub-pathway: 2-oxobutanoate from L-threonine
Step 1 of 1: threonine ammonia-lyase (EC 4.3.1.19). Genes: ilvA (I6G28_03990, A0A7T3EU58)
  L-threonine = 2-oxobutanoate + NH4(+) [RHEA:22108]

Sub-pathway: L-isoleucine from 2-oxobutanoate
Step 1 of 4: acetolactate synthase (EC 2.2.1.6). Genes: ilvB (I6G28_03330, A0A7T3BMU2), ilvN (I6G28_03335, A0A7T3BMY2)
  2 pyruvate + H(+) = (2S)-2-acetolactate + CO2 [RHEA:25249]
Step 2 of 4: ketol-acid reductoisomerase (NADP(+)) (EC 1.1.1.86); ketol-acid reductoisomerase [NAD(P)(+)] (EC 1.1.1.383). Genes: ilvC (I6G28_03345, A0A7T3BMR5)
  (2R)-2,3-dihydroxy-3-methylbutanoate + NADP(+) = (2S)-2-acetolactate + NADPH + H(+) [RHEA:22068]
  (2R,3R)-2,3-dihydroxy-3-methylpentanoate + NADP(+) = (S)-2-ethyl-2-hydroxy-3-oxobutanoate + NADPH + H(+) [RHEA:13493]
Step 3 of 4: dihydroxy-acid dehydratase (EC 4.2.1.9). Genes: ilvD (I6G28_04830, A0A7T3ESR2)
  (2R,3R)-2,3-dihydroxy-3-methylpentanoate = (S)-3-methyl-2-oxopentanoate + H2O [RHEA:27694]
  (2R)-2,3-dihydroxy-3-methylbutanoate = 3-methyl-2-oxobutanoate + H2O [RHEA:24809]
Step 4 of 4: branched-chain-amino-acid transaminase (EC 2.6.1.42). Genes: ilvE (I6G28_08295, A0A7T3EVJ2)
  L-isoleucine + 2-oxoglutarate = (S)-3-methyl-2-oxopentanoate + L-glutamate [RHEA:24801]
  L-leucine + 2-oxoglutarate = 4-methyl-2-oxopentanoate + L-glutamate [RHEA:18321]
  L-valine + 2-oxoglutarate = 3-methyl-2-oxobutanoate + L-glutamate [RHEA:24813]
